Biosynthesis of 12-, 14- and 16-membered macrolides in Shewanella carassii
Subsystem of 1987584.7 (emmamglass/ProbioticsAndWomensHealth), a genome-scale metabolic model of Shewanella carassii. It holds 4 reactions and 1 gene.
The model file names no subsystems; reactions are grouped by the subsystem or pathway that their identifiers have in BiGG, VMH, KEGG or MetaCyc, so a group may be only a fragment of its pathway.
The model names genes by KEGG entries, such as sma:SAVERM_943. These are probably homologs, not this organism's own genes.

reaction | equation | compartment | EC | gene rule | PMID
R06483 | Isobutyryl-CoA + 5 L-methylmalonyl-CoA + 9 NADPH + 21 H+ + 7 Malonyl-CoA <=> 6,8a-Seco-6,8a-deoxy-5-oxoavermectin ''1b'' aglycone + 6 H2O + 9 NADP + 13 CoA + 12 CO2 | cytosol | - | sma:SAVERM_943 | -
R06482 | 9 NADPH + 21 H+ + 7 Malonyl-CoA + Isobutyryl-CoA + 5 L-methylmalonyl-CoA <=> 6,8a-Seco-6,8a-deoxy-5-oxoavermectin ''2b'' aglycone + 5 H2O + 9 NADP + 13 CoA + 12 CO2 | cytosol | - | sma:SAVERM_943 | -
R06480 | 2-Methylbutyryl-CoA + 9 NADPH + 21 H+ + 7 Malonyl-CoA + 5 L-methylmalonyl-CoA <=> 6,8a-Seco-6,8a-deoxy-5-oxoavermectin ''2a'' aglycone + 5 H2O + 9 NADP + 13 CoA + 12 CO2 | cytosol | - | sma:SAVERM_943 | -
R06481 | 9 NADPH + 21 H+ + 7 Malonyl-CoA + 2-Methylbutyryl-CoA + 5 L-methylmalonyl-CoA <=> 6,8a-Seco-6,8a-deoxy-5-oxoavermectin ''1a'' aglycone + 6 H2O + 9 NADP + 13 CoA + 12 CO2 | cytosol | - | sma:SAVERM_943 | -